L-methionine biosynthesis via de novo pathway in Lacticaseibacillus camelliae DSM 22697 = JCM 13995

Class: Amino-acid biosynthesis. Proteins placed by automatic annotation (unreviewed entries).

Sub-pathway: L-homoserine from L-aspartate
Step 1 of 3: aspartate kinase (EC 2.7.2.4). Genes: FC75_GL002259 (A0A0R2EYN7)
  L-aspartate + ATP = 4-phospho-L-aspartate + ADP [RHEA:23776]
Step 2 of 3: aspartate-semialdehyde dehydrogenase (EC 1.2.1.11). Genes: asd (FC75_GL002265, A0A0R2F7E6)
  L-aspartate 4-semialdehyde + phosphate + NADP(+) = 4-phospho-L-aspartate + NADPH + H(+) [RHEA:24284]

Sub-pathway: L-methionine from L-homocysteine (MetE route)
Step 1 of 1: 5-methyltetrahydropteroyltriglutamate--homocysteine S-methyltransferase (EC 2.1.1.14). Genes: metE (FC75_GL001918, A0A0R2F9Z5)
  5-methyltetrahydropteroyltri-L-glutamate + L-homocysteine = tetrahydropteroyltri-L-glutamate + L-methionine [RHEA:21196]
